Pathway: Arginine biosynthesis - Cellulophaga algicola
KEGG pathway cao00220
Organism: Cellulophaga algicola (Prokaryotes > Bacteria > Bacteroidota > Cellulophaga)
Projected from a reference pathway through KEGG orthologs, so not all of it need apply to this organism.
Class: Metabolism > Amino acid metabolism

[Arginine biosynthesis, glutamate => acetylcitrulline => arginine (module M00845, partly present)]
(1) L-Glutamate => N-Acetyl-L-glutamate. Reaction R00259. No gene is listed for this step.
(2) N-Acetyl-L-glutamate => N-Acetyl-L-glutamate 5-phosphate. ATP + N-Acetyl-L-glutamate <=> ADP + N-Acetyl-L-glutamate 5-phosphate (R02649, EC 2.7.2.8). Catalysed by acetylglutamate kinase: Celal_0962.
(3) N-Acetyl-L-glutamate 5-phosphate => N-Acetyl-L-glutamate 5-semialdehyde. N-Acetyl-L-glutamate 5-semialdehyde + Orthophosphate + NADP+ <=> N-Acetyl-L-glutamate 5-phosphate + NADPH + H+ (R03443, EC 1.2.1.38). Catalysed by N-acetyl-gamma-glutamyl-phosphate reductase: Celal_0956.
(4) N-Acetyl-L-glutamate 5-semialdehyde => N-Acetylornithine. N-Acetylornithine + 2-Oxoglutarate <=> N-Acetyl-L-glutamate 5-semialdehyde + L-Glutamate (R02283, EC 2.6.1.11). Catalysed by acetylornithine/N-succinyldiaminopimelate aminotransferase: Celal_0958, Celal_2732.
(5) N-Acetylornithine + Carbamoyl phosphate => N-Acetyl-L-citrulline. Reaction R07245. No gene is listed for this step.
(6) N-Acetyl-L-citrulline => L-Citrulline. N-Acetyl-L-citrulline + H2O <=> Acetate + L-Citrulline (R09107, EC 3.5.1.16). Catalysed by acetylornithine deacetylase: Celal_0963.
(7) L-Citrulline + L-Aspartate => N-(L-Arginino)succinate. ATP + L-Citrulline + L-Aspartate <=> AMP + Diphosphate + N-(L-Arginino)succinate (R01954, EC 6.3.4.5). Catalysed by argininosuccinate synthase: Celal_0955.
(8) N-(L-Arginino)succinate => L-Arginine + Fumarate. N-(L-Arginino)succinate <=> Fumarate + L-Arginine (R01086, EC 4.3.2.1). Catalysed by argininosuccinate lyase: Celal_0964.

[Ornithine-ammonia cycle (module M00978, partly present)]
(1) Ammonia => L-Glutamine. ATP + L-Glutamate + Ammonia <=> ADP + Orthophosphate + L-Glutamine (R00253, EC 6.3.1.2). Catalysed by glutamine synthetase: Celal_0404, Celal_0405.
(2) L-Glutamine => Carbamoyl phosphate. 2 ATP + L-Glutamine + HCO3- + H2O <=> 2 ADP + Orthophosphate + L-Glutamate + Carbamoyl phosphate (R00575, EC 6.3.5.5). Catalysed by carbamoyl-phosphate synthase large subunit: Celal_0080; carbamoyl-phosphate synthase small subunit: Celal_0598.
(3) Carbamoyl phosphate => L-Citrulline. Reaction R01398. No gene is listed for this step.
(4) L-Citrulline => N-(L-Arginino)succinate. Reaction R01954 (Celal_0955), as in step 7 of module M00845.
(5) N-(L-Arginino)succinate => L-Arginine. Reaction R01086 (Celal_0964), as in step 8 of module M00845.
(6) L-Arginine => CO2 + Ammonia. Reaction R13308. No gene is listed for this step.

[Further reactions]
  N-Acetylornithine => L-Ornithine. N-Acetylornithine + H2O <=> Acetate + L-Ornithine (R00669, EC 3.5.1.16). Catalysed by acetylornithine deacetylase: Celal_0963.
  L-Glutamate <=> Ammonia. L-Glutamate + NAD+ + H2O <=> 2-Oxoglutarate + Ammonia + NADH + H+ (R00243, EC 1.4.1.3). Catalysed by glutamate dehydrogenase (NAD(P)+): Celal_0994.
  L-Glutamate <=> Ammonia. L-Glutamate + NADP+ + H2O <=> 2-Oxoglutarate + Ammonia + NADPH + H+ (R00248, EC 1.4.1.3, 1.4.1.4). Catalysed by glutamate dehydrogenase (NAD(P)+): Celal_0994; glutamate dehydrogenase (NADP+): Celal_1207.
  L-Glutamine => Ammonia. L-Glutamine + H2O <=> L-Glutamate + Ammonia (R00256, EC 3.5.1.2, 6.3.5.5). Catalysed by glutaminase: Celal_2913; carbamoyl-phosphate synthase large subunit: Celal_0080; carbamoyl-phosphate synthase small subunit: Celal_0598.
  2-Oxoglutarate => L-Glutamate. L-Aspartate + 2-Oxoglutarate <=> Oxaloacetate + L-Glutamate (R00355, EC 2.6.1.1). Catalysed by aspartate aminotransferase: Celal_2251, Celal_2311.
